Pyrimidine metabolism in Pseudomonas kurunegalensis
Subsystem of 485880.11 (emmamglass/ProbioticsAndWomensHealth), a genome-scale metabolic model of Pseudomonas kurunegalensis. It holds 78 reactions and 70 genes.
The model file names no subsystems; reactions are grouped by the subsystem or pathway that their identifiers have in BiGG, VMH, KEGG or MetaCyc, so a group may be only a fragment of its pathway.
Identifiers like hahe:ENC22_20940 are KEGG genes, often of other species, which seem to stand in for this genome's matching genes.

- Hydracrylic acid + NADP <-> 3-Oxopropanoate + NADPH + H+ in the cytosol. 3-Hydroxypropionate:Nadp+ Oxidoreductase (EC 1.1.1.-, 1.1.1.298), encoded by hahe:ENC22_20940 or oac:Oscil6304_4503 or paut:Pdca_35640 or ppx:T1E_3487 or bue:BRPE67_CCDS06270.
- H2O + H+ + (2Z)-3-aminoprop-2-enoate <-> NH3 + 3-Oxopropanoate in the cytosol. R09983 (EC 3.5.1.-), encoded by rgu:A4W93_25190.
- H2O + CMP -> Cytidine + Phosphate in the cytosol. Cytidine-5'-Monophosphate Phosphohydrolase (EC 3.1.3.5, 3.1.3.91), encoded by dba:Dbac_1176 or ppf:Pput_0274 or nmk:CHR53_23625 or ppg:PputGB1_2015 or ppg:PputGB1_1174 or hip:CGSHiEE_04680 or vim:GWK91_15975.
- dCTP + Cytidine <-> CMP + H+ + dCDP in the cytosol. dCTP:cytidine 5'-phosphotransferase (EC 2.7.1.48), encoded by dva:DAD186_15460.
- dCDP + ATP <-> dCTP + ADP in the cytosol. Dcdp Phosphotransferase (EC 2.7.4.6), encoded by ppu:PP_0849.
- dCTP + H2O -> PPi + 2 H+ + dCMP in the cytosol. dCTP nucleotidohydrolase (EC 3.6.1.12, 3.6.1.65, 3.6.1.9), encoded by tgr:Tgr7_0591.
- dCMP + H2O -> Deoxycytidine + Phosphate in the cytosol. 5'-Nucleotidase (Dcmp) (EC 3.1.3.-, 3.1.3.5), encoded by dba:Dbac_1176 or ppf:Pput_0274 or nmk:CHR53_23625 or ppg:PputGB1_2015 or ppg:PputGB1_1174 or hip:CGSHiEE_04680 or vim:GWK91_15975.
- ATP + H+ + dCMP <-> ADP + dCDP in the cytosol. Cytidylate Kinase (EC 2.7.4.14, 2.7.4.25), encoded by ppu:PP_1771.
- CDP + trdrd <-> H2O + dCDP + trdox in the cytosol. 2'-Deoxycytidine diphosphate:oxidized-thioredoxin 2'-oxidoreductase (EC 1.17.4.1), encoded by ppu:PP_1177 or ppg:PputGB1_4236.
- H2O + dCDP -> Phosphate + 2 H+ + dCMP in the cytosol. dCDP nucleotidohydrolase (EC 3.6.1.12, 3.6.1.6), encoded by tgr:Tgr7_0591.
- Uridine + dCTP <-> H+ + UMP + dCDP in the cytosol. dCTP:uridine 5'-phosphotransferase (EC 2.7.1.48), encoded by dva:DAD186_15460.
- UMP + H2O -> Uridine + Phosphate in the cytosol. Rxnqt-4150 (EC 3.1.3.5), encoded by dba:Dbac_1176 or ppf:Pput_0274 or nmk:CHR53_23625 or ppg:PputGB1_2015 or ppg:PputGB1_1174 or hip:CGSHiEE_04680 or vim:GWK91_15975.
- Phosphate + Uridine <-> Uracil + Ribose 1-phosphate in the cytosol. Uridine:Phosphate Alpha-D-Ribosyltransferase (EC 2.4.2.2, 2.4.2.3), encoded by ppu:PP_4248.
- Deoxyuridine + Phosphate <-> Uracil + deoxyribose-1-phosphate in the cytosol. deoxyuridine:orthophosphate 2-deoxy-D-ribosyltransferase (EC 2.4.2.1, 2.4.2.23, 2.4.2.3), encoded by ols:Olsu_1422.
- Uracil + PRPP -> PPi + H+ + UMP in the cytosol. UMP diphosphorylase (EC 2.4.2.9), encoded by ppuh:B479_04225 or ppg:PputGB1_5047 or ppu:PP_3238.
- ATP + H+ + UMP <-> ADP + UDP in the cytosol. Ump Kinase (EC 2.7.4.14, 2.7.4.22, 2.7.4.4), encoded by ppu:PP_1593 or ppu:PP_1771.
- ITP + Uridine <-> H+ + IDP + UMP in the cytosol. ITP:uridine 5'-phosphotransferase (EC 2.7.1.48), encoded by dva:DAD186_15460.
- ITP + Cytidine <-> CMP + H+ + IDP in the cytosol. ITP:cytidine 5'-phosphotransferase (EC 2.7.1.48), encoded by dva:DAD186_15460.
- Uridine + dUTP <-> H+ + UMP + dUDP in the cytosol. dUTP:uridine 5'-phosphotransferase (EC 2.7.1.48), encoded by dva:DAD186_15460.
- dGTP + Uridine <-> H+ + UMP + dGDP in the cytosol. dGTP:uridine 5'-phosphotransferase (EC 2.7.1.48), encoded by dva:DAD186_15460.
- GTP + Uridine <-> GDP + H+ + UMP in the cytosol. GTP:uridine 5'-phosphotransferase (EC 2.7.1.48), encoded by dva:DAD186_15460.
- UTP + Uridine <-> UDP + H+ + UMP in the cytosol. UTP:uridine 5'-phosphotransferase (EC 2.7.1.48), encoded by dva:DAD186_15460.
- Uridine + TTP <-> H+ + UMP + dTDP in the cytosol. dTTP:uridine 5'-phosphotransferase (EC 2.7.1.48), encoded by dva:DAD186_15460.
- ATP + Uridine <-> ADP + H+ + UMP in the cytosol. ATP:uridine 5'-phosphotransferase (EC 2.7.1.48), encoded by dva:DAD186_15460.
- dATP + Uridine <-> H+ + UMP + dADP in the cytosol. dATP:uridine 5'-phosphotransferase (EC 2.7.1.48), encoded by dva:DAD186_15460.
- dATP + Cytidine <-> CMP + H+ + dADP in the cytosol. dATP:cytidine 5'-phosphotransferase (EC 2.7.1.48), encoded by dva:DAD186_15460.
- dTMP + ATP + H+ <-> dTDP + ADP in the cytosol. Thymidylate Kinase (EC 2.7.4.12, 2.7.4.13, 2.7.4.9), encoded by fri:FraEuI1c_0317 or pput:L483_07115 or tpx:Turpa_2037 or noa:BKM31_18380 or erz:ER308_07000.
- ATP + dTDP <-> ADP + TTP in the cytosol. Dtdp Phosphotransferase (EC 2.7.4.6), encoded by ppu:PP_0849.
- TTP + Cytidine <-> CMP + H+ + dTDP in the cytosol. dTTP:cytidine 5'-phosphotransferase (EC 2.7.1.48), encoded by dva:DAD186_15460.
- dGTP + Cytidine <-> CMP + H+ + dGDP in the cytosol. dGTP:cytidine 5'-phosphotransferase (EC 2.7.1.48), encoded by dva:DAD186_15460.
- dUMP + ATP + H+ <-> dUDP + ADP in the cytosol. ATP:dUMP phosphotransferase (EC 2.7.4.4, 2.7.4.9), encoded by fri:FraEuI1c_0317 or pput:L483_07115 or tpx:Turpa_2037 or noa:BKM31_18380 or erz:ER308_07000.
- ATP + dUDP <-> dUTP + ADP in the cytosol. Dudp Phosphotransferase (EC 2.7.4.6), encoded by ppu:PP_0849.
- H2O + dUTP -> PPi + 2 H+ + dUMP in the cytosol. Dutp Pyrophosphatase (EC 3.6.1.19, 3.6.1.23), encoded by apo:Arcpr_1850 or ppun:PP4_51650 or cst:CLOST_0588 or ppuh:B479_26175.
- H2O + dUMP -> Phosphate + Deoxyuridine in the cytosol. 5'-Nucleotidase (Dump) (EC 3.1.3.5), encoded by dba:Dbac_1176 or ppf:Pput_0274 or nmk:CHR53_23625 or ppg:PputGB1_2015 or ppg:PputGB1_1174 or hip:CGSHiEE_04680 or vim:GWK91_15975.
- 5-10-Methylenetetrahydrofolate + dUMP -> dTMP + Dihydrofolate in the cytosol. 5,10-Methylenetetrahydrofolate:dUMP C-methyltransferase (EC 2.1.1.45), encoded by ppt:PPS_4989.
- H2O + dTMP -> Thymidine + Phosphate in the cytosol. 5'-nucleotidase (dTMP) (EC 3.1.3.35, 3.1.3.5), encoded by dba:Dbac_1176 or ppf:Pput_0274 or nmk:CHR53_23625 or ppg:PputGB1_2015 or ppg:PputGB1_1174 or hip:CGSHiEE_04680 or vim:GWK91_15975.
- Phosphate + Thymidine <-> deoxyribose-1-phosphate + Thymine in the cytosol. Thymidine:Phosphate Deoxy-Alpha-D-Ribosyltransferase (EC 2.4.2.2, 2.4.2.4), encoded by ppu:PP_4248.
- 5-Methylcytosine + H2O + H+ <-> Thymine + NH3 in the cytosol. 5-Methylcytosine aminohydrolase (EC 3.5.4.1), encoded by ppb:PPUBIRD1_2549 or ppw:PputW619_3228.
- Dihydrothymine + NAD <-> NADH + H+ + Thymine in the cytosol. 5,6-Dihydrothymine:NAD+ oxidoreductase (EC 1.3.1.1), encoded by ppf:Pput_1800 or ppun:PP4_17180.
- dUTP + Cytidine <-> CMP + H+ + dUDP in the cytosol. dUTP:cytidine 5'-phosphotransferase (EC 2.7.1.48), encoded by dva:DAD186_15460.
- UDP + trdrd <-> H2O + dUDP + trdox in the cytosol. 2'-Deoxyuridine 5'-diphosphate:oxidized-thioredoxin (EC 1.17.4.1), encoded by ppu:PP_1177 or ppg:PputGB1_4236.
- NADPH + H+ + trdox <-> NADP + trdrd in the cytosol. Thioredoxin Reductase (Nadph) (EC 1.6.4.5, 1.8.1.9), encoded by mhib:MHIB_16910 or goq:ACH46_10195 or sali:L593_11230 or acti:UA75_19430 or ton:TON_1603 or fae:FAES_1152 or ipo:Ilyop_2474.
- H2O + H+ + dCTP <-> NH3 + dUTP in the cytosol. Dctp Deaminase (EC 3.5.4.13), encoded by ppg:PputGB1_4312.
- Hydrouracil + NAD <-> NADH + H+ + Uracil in the cytosol. 5,6-Dihydrouracil:NAD+ oxidoreductase (EC 1.3.1.1), encoded by ppf:Pput_1800 or ppun:PP4_17180.
- Cytosine + Ribose 1-phosphate -> Phosphate + Cytidine in the cytosol. Cytidine:orthophosphate alpha-D-ribosyltransferase (EC 2.4.2.2), encoded by ppu:PP_4248.
- UTP + Cytidine <-> UDP + CMP + H+ in the cytosol. UTP:cytidine 5'-phosphotransferase (EC 2.7.1.48), encoded by dva:DAD186_15460.
- ATP + Cytidine <-> ADP + CMP + H+ in the cytosol. ATP:cytidine 5'-phosphotransferase (EC 2.7.1.-, 2.7.1.213, 2.7.1.48), encoded by dva:DAD186_15460.
- GTP + Cytidine <-> GDP + CMP + H+ in the cytosol. GTP:cytidine 5'-phosphotransferase (EC 2.7.1.-, 2.7.1.48), encoded by dva:DAD186_15460.
- ATP + UDP <-> ADP + UTP in the cytosol. ATP:UDP phosphotransferase (EC 2.7.4.6), encoded by ppu:PP_0849.
- UTP + H2O + ATP + L-Glutamine -> ADP + Phosphate + L-Glutamate + CTP + 2 H+ in the cytosol. CTP synthase (EC 6.3.4.2), encoded by ppg:PputGB1_1164.
- CDP + ATP <-> ADP + CTP in the cytosol. ATP:CDP phosphotransferase (EC 2.7.4.6), encoded by ppu:PP_0849.
- CTP + H2O -> PPi + CMP + 2 H+ in the cytosol. Ctp Diphosphohydrolase (Diphosphate-Forming) (EC 3.6.1.-, 3.6.1.65, 3.6.1.8), encoded by ppun:PP4_41110.
- H2O + CTP + H+ <-> NH3 + UTP in the cytosol. CTP aminohydrolase (EC 3.5.4.13), encoded by ppg:PputGB1_4312.
- ATP + NH3 + UTP -> ADP + Phosphate + CTP + 2 H+ in the cytosol. Utp:Ammonia Ligase (Adp-Forming) (EC 6.3.4.2), encoded by ppg:PputGB1_1164.
- H2O + UTP -> PPi + 2 H+ + UMP in the cytosol. Uridine triphosphate pyrophosphohydrolase (EC 3.6.1.19, 3.6.1.8), encoded by ppun:PP4_41110.
- 2'-Deoxy-5-hydroxymethylcytidine-5'-diphosphate + ATP <-> 2'-Deoxy-5-hydroxymethylcytidine-5'-triphosphate + ADP in the cytosol. Atp:2'-Deoxy-5-Hydroxymethylcytidine-5'-Diphosphate Phosphotransferase (EC 2.7.4.6), encoded by ppu:PP_0849.
- H2O + UDP-glucose -> 2 H+ + Glucose-1-phosphate + UMP in the cytosol. Udpglucose Pyrophosphohydrolase (EC 3.6.1.45, 3.6.1.8, 3.6.1.9), encoded by ppun:PP4_41110.
- 2',3'-Cyclic UMP + H2O <-> 3'-UMP + H+ in the cytosol. 2',3'-Cyclic UMP 3'-nucleotidohydrolase (EC 3.1.4.16), encoded by nmk:CHR53_23625 or vim:GWK91_15975.
- H2O + 3'-UMP -> Phosphate + Uridine in the cytosol. 3'-nucleotidase (3'-UMP) (EC 3.1.3.6), encoded by nmk:CHR53_23625 or vim:GWK91_15975.
- 2',3'-Cyclic CMP + H2O <-> 3'-CMP + H+ in the cytosol. 2',3'-Cyclic CMP 3'-nucleotidohydrolase (EC 3.1.4.16), encoded by nmk:CHR53_23625 or vim:GWK91_15975.
- H2O + 3'-CMP -> Phosphate + Cytidine in the cytosol. 3'-nucleotidase (3'-cMP) (EC 3.1.3.6), encoded by nmk:CHR53_23625 or vim:GWK91_15975.
- Orotidylic acid + PPi + H+ <-> PRPP + Orotate in the cytosol. OPRT (EC 2.4.2.10), encoded by thet:F1847_00465 or ppu:PP_5291.
- NAD + S-Dihydroorotate <-> Orotate + NADH + H+ in the cytosol. (S)-Dihydroorotate:Nad+ Oxidoreductase (EC 1.3.1.14, 1.3.3.2), encoded by dka:DKAM_0474 or asc:ASAC_0967.
- S-Dihydroorotate + Chinone <-> Orotate + Quinol in the cytosol. (S)-dihydroorotate:quinone oxidoreductase (EC 1.3.5.2), encoded by ppud:DW66_1950.
- UppppU + H2O -> UTP + H+ + UMP in the cytosol. P1,P4-Bis(5'-Uridyl)-Tetraphosphate Uridylohydrolase (EC 3.6.1.17), encoded by caw:Q783_09290.
- H2O + 2 ATP + L-Glutamine + H2CO3 -> 2 ADP + Phosphate + L-Glutamate + 2 H+ + Carbamoylphosphate in the cytosol. CARBPSYN-RXN (EC 6.3.5.5), encoded by pmos:O165_019760 or ppg:PputGB1_4725 or haxi:HAALTHF_04080n.
- L-Aspartate + Carbamoylphosphate -> N-Carbamoyl-L-aspartate + Phosphate + H+ in the cytosol. ASPCARBTRANS-RXN (EC 2.1.3.2), encoded by pen:PSEEN5061.
- H+ + N-Carbamoyl-L-aspartate <-> S-Dihydroorotate + H2O in the cytosol. Dihydroorotase (EC 3.5.2.3), encoded by ppuh:B479_24460 or ppg:PputGB1_4326.
- ATP + CMP + H+ <-> ADP + CDP in the cytosol. Cytidylate Kinase (EC 2.7.4.14, 2.7.4.25), encoded by ppu:PP_1771.
- (2Z)-3-(carbamoylamino)prop-2-eneperoxoic acid + H2O <-> (2Z)-3-aminoprop-2-eneperoxoic acid + H+ + Carbamate in the cytosol. (Z)-3-ureidoacrylate-peracid amidohydrolase (EC 3.5.1.-, 3.5.1.110), encoded by aff:H3L97_02205 or pbd:PBOR_30875 or rrt:4535765_03099.
- (2Z)-3-(carbamoylamino)prop-2-enoate + H2O -> (2Z)-3-aminoprop-2-enoate + H+ + Carbamate in the cytosol. Ureidoacrylate Amidohydrolase (EC 3.5.1.110), encoded by aff:H3L97_02205 or pbd:PBOR_30875 or rrt:4535765_03099.
- H2O + CMP <-> Cytosine + alpha-D-Ribose 5-phosphate in the cytosol. Cytidine-5'-Monophosphate Phosphoribohydrolase (EC 3.2.2.10), encoded by esc:Entcl_0924 or ppun:PP4_21330.
- Cytosine + H2O + H+ -> NH3 + Uracil in the cytosol. Cytosine aminohydrolase (EC 3.5.4.1), encoded by ppb:PPUBIRD1_2549 or ppw:PputW619_3228.
- H2O + Hydrouracil <-> H+ + 3-Ureidopropanoate in the cytosol. Dihydropyrimidinase (EC 3.5.2.2), encoded by ppb:PPUBIRD1_1784.
- 3-Ureidopropanoate + H2O + 2 H+ -> CO2 + NH3 + beta-Alanine in the cytosol. Beta-ureidopropionase (EC 3.5.1.6), encoded by ppun:PP4_17210 or ppi:YSA_06279.
- H2O + Dihydrothymine <-> 3-Ureidoisobutyrate + H+ in the cytosol. 5,6-Dihydrothymine amidohydrolase (EC 3.5.2.2), encoded by ppb:PPUBIRD1_1784.
- 3-Ureidoisobutyrate + H2O + 2 H+ -> CO2 + NH3 + L-3-Amino-isobutyrate in the cytosol. 3-Ureidoisobutyrate amidohydrolase (EC 3.5.1.6), encoded by ppun:PP4_17210 or ppi:YSA_06279.
- H+ + Orotidylic acid -> CO2 + UMP in the cytosol. ODCase (EC 4.1.1.23), encoded by ppg:PputGB1_1394.

Genes: ols:Olsu_1422, hahe:ENC22_20940, oac:Oscil6304_4503, paut:Pdca_35640, ppx:T1E_3487, bue:BRPE67_CCDS06270, fri:FraEuI1c_0317, pput:L483_07115, tpx:Turpa_2037, noa:BKM31_18380, erz:ER308_07000, pen:PSEEN5061, ppg:PputGB1_1164, dba:Dbac_1176, ppf:Pput_0274, nmk:CHR53_23625, ppg:PputGB1_2015, ppg:PputGB1_1174, hip:CGSHiEE_04680, vim:GWK91_15975, ppu:PP_0849, ppb:PPUBIRD1_2549, ppw:PputW619_3228, ppuh:B479_24460, ppg:PputGB1_4326, dka:DKAM_0474, asc:ASAC_0967, ppu:PP_1177, ppg:PputGB1_4236, apo:Arcpr_1850, ppun:PP4_51650, cst:CLOST_0588, ppuh:B479_26175, ppun:PP4_17210, ppi:YSA_06279, mhib:MHIB_16910, goq:ACH46_10195, sali:L593_11230, acti:UA75_19430, ton:TON_1603, fae:FAES_1152, ipo:Ilyop_2474, ppt:PPS_4989, ppud:DW66_1950, ppu:PP_1593, ppu:PP_1771, ppuh:B479_04225, ppg:PputGB1_5047, ppu:PP_3238, ppun:PP4_41110, thet:F1847_00465, ppu:PP_5291, caw:Q783_09290, pmos:O165_019760, ppg:PputGB1_4725, haxi:HAALTHF_04080n, ppf:Pput_1800, ppun:PP4_17180, ppu:PP_4248, aff:H3L97_02205, pbd:PBOR_30875, rrt:4535765_03099, esc:Entcl_0924, ppun:PP4_21330, tgr:Tgr7_0591, dva:DAD186_15460, rgu:A4W93_25190, ppb:PPUBIRD1_1784, ppg:PputGB1_4312, ppg:PputGB1_1394